Organism: Triticum turgidum
Source: MapMan bin assignment (PLAZA 5.0)

Genes assigned to this bin (4):
TRITD3Av1G025880, TRITD3Bv1G029950, TRITD7Av1G189480, TRITD7Bv1G155020

MapMan bin: Protein homeostasis > ubiquitin-proteasome system > ubiquitin-fold protein conjugation > SUMO conjugation (sumoylation) > SUMO activating E1 heterodimer > small component SAE1
Identifier: 19.2.2.2.2.1
Parent bin: Protein homeostasis > ubiquitin-proteasome system > ubiquitin-fold protein conjugation > SUMO conjugation (sumoylation) > SUMO activating E1 heterodimer
